Histidine metabolism - Marilutibacter maris
KEGG pathway lmb00340
Organism: Marilutibacter maris (Prokaryotes > Bacteria > other Gammaproteobacteria > Marilutibacter)
The steps and any description are KEGG's general ones. This genome's genes are matched to them by orthology.
Class: Metabolism > Amino acid metabolism

## Histidine biosynthesis, PRPP => histidine (module M00026, complete in this genome)
(1) 5-Phospho-alpha-D-ribose 1-diphosphate <=> 1-(5-Phospho-D-ribosyl)-ATP. 1-(5-Phospho-D-ribosyl)-ATP + Diphosphate <=> ATP + 5-Phospho-alpha-D-ribose 1-diphosphate (R01071, EC 2.4.2.17). Catalysed by ATP phosphoribosyltransferase: C9I47_1914.
(2) 1-(5-Phospho-D-ribosyl)-ATP => Phosphoribosyl-AMP. 1-(5-Phospho-D-ribosyl)-ATP + H2O <=> Phosphoribosyl-AMP + Diphosphate (R04035, EC 3.6.1.31). Catalysed by phosphoribosyl-AMP cyclohydrolase / phosphoribosyl-ATP pyrophosphohydrolase: C9I47_1907.
(3) Phosphoribosyl-AMP => 5-(5-Phospho-D-ribosylaminoformimino)-1-(5-phosphoribosyl)-imidazole-4-carboxamide. Phosphoribosyl-AMP + H2O <=> 5-(5-Phospho-D-ribosylaminoformimino)-1-(5-phosphoribosyl)-imidazole-4-carboxamide (R04037, EC 3.5.4.19). Catalysed by phosphoribosyl-AMP cyclohydrolase / phosphoribosyl-ATP pyrophosphohydrolase: C9I47_1907.
(4) 5-(5-Phospho-D-ribosylaminoformimino)-1-(5-phosphoribosyl)-imidazole-4-carboxamide <=> N-(5'-Phospho-D-1'-ribulosylformimino)-5-amino-1-(5''-phospho-D-ribosyl)-4-imidazolecarboxamide (R04640, EC 5.3.1.16). Catalysed by phosphoribosylformimino-5-aminoimidazole carboxamide ribotide isomerase: C9I47_1909.
(5) N-(5'-Phospho-D-1'-ribulosylformimino)-5-amino-1-(5''-phospho-D-ribosyl)-4-imidazolecarboxamide => D-erythro-1-(Imidazol-4-yl)glycerol 3-phosphate. N-(5'-Phospho-D-1'-ribulosylformimino)-5-amino-1-(5''-phospho-D-ribosyl)-4-imidazolecarboxamide + L-Glutamine <=> D-erythro-1-(Imidazol-4-yl)glycerol 3-phosphate + 1-(5'-Phosphoribosyl)-5-amino-4-imidazolecarboxamide + L-Glutamate (R04558, EC 4.3.2.10). Catalysed by imidazole glycerol-phosphate synthase subunit HisF: C9I47_1908; imidazole glycerol-phosphate synthase subunit HisH: C9I47_1910.
(6) D-erythro-1-(Imidazol-4-yl)glycerol 3-phosphate => 3-(Imidazol-4-yl)-2-oxopropyl phosphate. D-erythro-1-(Imidazol-4-yl)glycerol 3-phosphate <=> 3-(Imidazol-4-yl)-2-oxopropyl phosphate + H2O (R03457, EC 4.2.1.19). Catalysed by imidazoleglycerol-phosphate dehydratase / histidinol-phosphatase: C9I47_1911.
(7) 3-(Imidazol-4-yl)-2-oxopropyl phosphate <=> L-Histidinol phosphate. L-Histidinol phosphate + 2-Oxoglutarate <=> 3-(Imidazol-4-yl)-2-oxopropyl phosphate + L-Glutamate (R03243, EC 2.6.1.9). Catalysed by histidinol-phosphate aminotransferase: C9I47_1686, C9I47_1912.
(8) L-Histidinol phosphate => L-Histidinol. L-Histidinol phosphate + H2O <=> L-Histidinol + Orthophosphate (R03013, EC 3.1.3.15). Catalysed by imidazoleglycerol-phosphate dehydratase / histidinol-phosphatase: C9I47_1911.
(9) L-Histidinol => L-Histidinal. L-Histidinol + NAD+ <=> L-Histidinal + NADH + H+ (R03012, EC 1.1.1.23). Catalysed by histidinol dehydrogenase: C9I47_1913.
(10) L-Histidinal => L-Histidine. L-Histidinal + H2O + NAD+ <=> L-Histidine + NADH + H+ (R01163, EC 1.1.1.23). Catalysed by histidinol dehydrogenase: C9I47_1913.

## Histidine degradation, histidine => N-formiminoglutamate => glutamate (module M00045, complete in this genome)
(1) L-Histidine => Urocanate. L-Histidine <=> Urocanate + Ammonia (R01168, EC 4.3.1.3). Catalysed by histidine ammonia-lyase: C9I47_1917.
(2) Urocanate => 4-Imidazolone-5-propanoate. 4-Imidazolone-5-propanoate <=> Urocanate + H2O (R02914, EC 4.2.1.49). Catalysed by urocanate hydratase: C9I47_2244.
(3) 4-Imidazolone-5-propanoate => N-Formimino-L-glutamate. 4-Imidazolone-5-propanoate + H2O <=> N-Formimino-L-glutamate (R02288, EC 3.5.2.7). Catalysed by imidazolonepropionase: C9I47_2253.
(4) N-Formimino-L-glutamate => N-Formyl-L-glutamate. N-Formimino-L-glutamate + H2O <=> N-Formyl-L-glutamate + Ammonia (R02286, EC 3.5.3.13). Catalysed by formimidoylglutamate deiminase: C9I47_2251.
(5) N-Formyl-L-glutamate => L-Glutamate. N-Formyl-L-glutamate + H2O <=> Formate + L-Glutamate (R00525, EC 3.5.1.68). Catalysed by N-formylglutamate deformylase: C9I47_2168.

## Further reactions
- L-Histidine => Hercynine. L-Histidine + 3 S-Adenosyl-L-methionine + H+ <=> Hercynine + 3 S-Adenosyl-L-homocysteine (R01169, EC 2.1.1.44). Catalysed by L-histidine Nalpha-methyltransferase: C9I47_3181.

## Modules complete in this genome
- Histidine biosynthesis, PRPP => histidine (M00026)
- Histidine degradation, histidine => N-formiminoglutamate => glutamate (M00045)
